Organism: Solanum lycopersicum
Source: MapMan bin assignment (MapMan store resource 539)

Genes assigned to this bin (1):
- LOC101264324 (origin of replication complex subunit 6)

MapMan bin: Cell division > DNA replication > preinitiation > origin recognition complex > component ORC6
Identifier: 13.1.1.1.6
Parent bin: Cell division > DNA replication > preinitiation > origin recognition complex
